Regulon: L484_024069 targets
Species: Morus notabilis
Database: PlantRegMap
Method: promoter motif matches that lie in conserved elements or pass the FunTFBS conservation filter

Targets with a functional binding site (FunTFBS) (11):
L484_008612, L484_016089, L484_024891, L484_009923, L484_003247, L484_011176, L484_003796, L484_009909, L484_024287, hypothetical, L484_012368

Targets with a motif in a conserved element (49):
L484_001314, L484_001376, L484_002783, L484_003209, L484_004463, L484_004498, L484_006486, L484_006487, L484_007040, L484_007649, L484_007836, L484_010379, L484_012102, L484_012144, L484_012613, L484_012928, L484_013281, L484_015149, L484_015920, L484_016125, L484_016316, L484_016893, L484_017111, L484_017439, L484_017569,
L484_018025, L484_018088, L484_019953, L484_020309, L484_020469, L484_020479, L484_020701, L484_021870, L484_022678, L484_023437, L484_023536, L484_024117, L484_024773, L484_024823, L484_025158, L484_025636, L484_025670, L484_025702, L484_026387, L484_027009, L484_027353, L484_027630, L484_027984, L484_028088
